# Vesicle trafficking > post-Golgi trafficking > clathrin coated vesicle (CCV) machinery > TPLATE cargo co-adaptor complex > component TPLATE

Organism: Elaeis guineensis
Source: MapMan bin assignment (PLAZA 5.0)

Genes assigned to this bin (1):
- p5.00_sc00045_p0176

Identifier: 22.3.1.7.1
Parent bin: Vesicle trafficking > post-Golgi trafficking > clathrin coated vesicle (CCV) machinery > TPLATE cargo co-adaptor complex
